EMBL GEMs Shewanella frigidimarina NCIMB 400: Tyrosine, Tryptophan, and Phenylalanine Metabolism
Organism: Shewanella frigidimarina NCIMB 400
21 reactions and 18 genes.
The model file names no subsystems; reactions are grouped by the subsystem or pathway that their identifiers have in BiGG, VMH, KEGG or MetaCyc, so a group may be only a fragment of its pathway.

1. 3-deoxy-D-arabino-heptulosonate 7-phosphate synthetase, EC 2.5.1.54
   D-Erythrose 4-phosphate + H2O + Phosphoenolpyruvate -> 2-Dehydro-3-deoxy-D-arabino-heptonate 7-phosphate + Phosphate  (cytosol)
   Genes: aroG [WP_011636115_1] or SFRI_RS11840 [WP_011637754_1] or SFRI_RS15075 [WP_011638364_1]

2. 3-dehydroquinate synthase, EC 4.2.3.4
   2-Dehydro-3-deoxy-D-arabino-heptonate 7-phosphate -> 3-Dehydroquinate + Phosphate  (cytosol)
   Genes: aroB [WP_011635866_1]

3. 3-dehydroquinate dehydratase, irreversible, EC 4.2.1.10
   3-Dehydroquinate -> 3-Dehydroshikimate + H2O  (cytosol)
   Genes: aroQ [WP_011639010_1]

4. Shikimate dehydrogenase, EC 1.1.1.282
   3-Dehydroshikimate + H+ + NADPH <-> NADP+ + Shikimate  (cytosol)
   Genes: aroE [WP_011635526_1]

5. Shikimate kinase, EC 2.7.1.71
   ATP + Shikimate -> ADP + H+ + Shikimate 5-phosphate  (cytosol)
   Genes: aroK [WP_011635865_1]

6. 3-phosphoshikimate 1-carboxyvinyltransferase, EC 2.5.1.19
   Phosphoenolpyruvate + Shikimate 5-phosphate <-> 5-O-(1-Carboxyvinyl)-3-phosphoshikimate + Phosphate  (cytosol)
   Genes: aroA [WP_011637581_1]

7. Chorismate synthase, EC 4.2.3.5
   5-O-(1-Carboxyvinyl)-3-phosphoshikimate -> Chorismate + Phosphate  (cytosol)
   Genes: aroC [WP_011638116_1]

8. Anthranilate synthase, EC 4.1.3.27
   Chorismate + L-Glutamine -> Anthranilate + L-Glutamate + H+ + Pyruvate  (cytosol)
   Genes: trpD [WP_011636900_1] and SFRI_RS07325 [WP_041412869_1]

9. Anthranilate phosphoribosyltransferase, EC 2.4.2.18
   Anthranilate + 5-Phospho-alpha-D-ribose 1-diphosphate -> Diphosphate + N-(5-Phospho-D-ribosyl)anthranilate  (cytosol)
   Genes: trpD [WP_011636900_1] or WP_081430127.1

10. Phosphoribosylanthranilate isomerase (irreversible), EC 5.3.1.24
   N-(5-Phospho-D-ribosyl)anthranilate -> 1-(2-Carboxyphenylamino)-1-deoxy-D-ribulose 5-phosphate  (cytosol)
   Genes: trpCF [WP_011636899_1]

11. Indole-3-glycerol-phosphate synthase, EC 4.1.1.48
   1-(2-Carboxyphenylamino)-1-deoxy-D-ribulose 5-phosphate + H+ -> C'-(3-Indolyl)-glycerol 3-phosphate + CO2 + H2O  (cytosol)
   Genes: trpCF [WP_011636899_1]

12. Tryptophan synthase (indoleglycerol phosphate), EC 4.2.1.20
   C'-(3-Indolyl)-glycerol 3-phosphate + L-Serine -> Glyceraldehyde 3-phosphate + H2O + L-Tryptophan  (cytosol)
   Genes: trpA [WP_011636897_1] and trpB [WP_011636898_1]

13. Tryptophan synthase (indoleglycerol phosphate), EC 4.2.1.20
   C'-(3-Indolyl)-glycerol 3-phosphate -> Glyceraldehyde 3-phosphate + Indole  (cytosol)
   Genes: trpA [WP_011636897_1] and trpB [WP_011636898_1]

14. Tryptophan synthase (indole), EC 4.2.1.20
   Indole + L-Serine -> H2O + L-Tryptophan  (cytosol)
   Genes: trpA [WP_011636897_1] and trpB [WP_011636898_1]

15. Phenylalanine transaminase, EC 2.6.1.9
   2-Oxoglutarate + L-Phenylalanine <-> L-Glutamate + Phenylpyruvate  (cytosol)
   Genes: SFRI_RS10405 [WP_011637485_1]

16. Tyrosine transaminase, EC 2.6.1.1, 2.6.1.5, 2.6.1.57
   2-Oxoglutarate + L-Tyrosine <-> 3-(4-Hydroxyphenyl)pyruvate + L-Glutamate  (cytosol)
   Genes: SFRI_RS10405 [WP_011637485_1]

17. Indolepyruvate ferredoxin oxidoreductase (hydroxyphenylpyvurate)
   3-(4-Hydroxyphenyl)pyruvate + CoA + Ferredoxin (oxidized form 4:2) <-> CO2 + H+ + 4 Hydroxyphenylacetyl CoA C29H42N7O18P3S + Ferredoxin (reduced form 4:2)  (cytosol)

18. Indolepyruvate ferredoxin oxidoreductase (phenylpyvurate)
   CoA + Phenylpyruvate + Ferredoxin (oxidized form 4:2) <-> CO2 + H+ + Phenylacetyl-CoA + Ferredoxin (reduced form 4:2)  (cytosol)

19. Chorismate mutase, EC 5.4.99.5
   Chorismate -> Prephenate  (cytosol)
   Genes: pheA [WP_011638361_1] or tyrA [WP_041413153_1]

20. Prephenate dehydrogenase, EC 1.3.1.12
   NAD+ + Prephenate -> 3-(4-Hydroxyphenyl)pyruvate + CO2 + NADH  (cytosol)
   Genes: tyrA [WP_041413153_1]

21. Prephenate dehydratase, EC 4.2.1.91
   H+ + Prephenate -> CO2 + H2O + Phenylpyruvate  (cytosol)
   Genes: pheA [WP_011638361_1]